Isoprenoid biosynthesis in Janthinobacterium Marseille

Genome GCF_000013625.1 (Betaproteobacteria); 10 of 18 orthologous groups present.

- GlpA, Glycerol-3-phosphate dehydrogenase (COG0578; EC 1.1.5.3): MMA_RS18700 (WP_012081445.1, 513 aa)
  a quinone + sn-glycerol 3-phosphate = dihydroxyacetone phosphate + a quinol
- GpsA, Glycerol-3-phosphate dehydrogenase (COG0240; EC 1.1.1.94): MMA_RS16655 (WP_012081060.1, 331 aa)
  (1) sn-glycerol 3-phosphate + NAD(+) = dihydroxyacetone phosphate + NADH + H(+). (2) sn-glycerol 3-phosphate + NADP(+) = dihydroxyacetone phosphate + NADPH + H(+)
- LldD, Isopentenyl-diphosphate delta-isomerase (COG1304; EC 5.3.3.2): MMA_RS08265 (WP_012079443.1, 381 aa)
  isopentenyl diphosphate = dimethylallyl diphosphate
- Dxr, 1-deoxy-D-xylulose 5-phosphate reductoisomerase (COG0743; EC 1.1.1.267): MMA_RS10610 (WP_012079905.1, 390 aa)
  2-C-methyl-D-erythritol 4-phosphate + NADP(+) = 1-deoxy-D-xylulose 5-phosphate + NADPH + H(+)
- IspA, Geranylgeranyl pyrophosphate synthase (COG0142; EC 2.5.1.10): MMA_RS01725 (WP_083757454.1, 294 aa), MMA_RS15520 (WP_041296660.1, 329 aa)
  isopentenyl diphosphate + (2E)-geranyl diphosphate = (2E,6E)-farnesyl diphosphate + diphosphate
- IspD, 2-C-methyl-D-erythritol 4-phosphate cytidylyltransferase (COG1211; EC 2.7.7.60): MMA_RS07335 (WP_012079265.1, 235 aa)
  2-C-methyl-D-erythritol 4-phosphate + CTP + H(+) = 4-CDP-2-C-methyl-D-erythritol + diphosphate
- IspE, 4-diphosphocytidyl-2-C-methyl-D-erythritol 2-phosphate synthase (COG1947; EC 2.7.1.148): MMA_RS16160 (WP_012080970.1, 289 aa)
  4-CDP-2-C-methyl-D-erythritol + ATP = 4-CDP-2-C-methyl-D-erythritol 2-phosphate + ADP + H(+)
- IspF, 2-C-methyl-D-erythritol 2,4-cyclodiphosphate synthase (COG0245; EC 4.6.1.12): MMA_RS07340 (WP_012079266.1, 168 aa)
  4-CDP-2-C-methyl-D-erythritol 2-phosphate = 2-C-methyl-D-erythritol 2,4-cyclic diphosphate + CMP
- IspG, 4-hydroxy-3-methylbut-2-enyl diphosphate synthase IspG/GcpE (COG0821; EC 1.17.7.1;EC 1.17.7.3): MMA_RS10995 (WP_012079980.1, 423 aa)
  (2E)-4-hydroxy-3-methylbut-2-enyl diphosphate + 2 oxidized [2Fe-2S]-[ferredoxin] + H2O = 2-C-methyl-D-erythritol 2,4-cyclic diphosphate + 2 reduced [2Fe-2S]-[ferredoxin] + H(+); (2E)-4-hydroxy-3-methylbut-2-enyl diphosphate + oxidized [flavodoxin] + H2O + 2 H(+) = 2-C-methyl-D-erythritol 2,4-cyclic diphosphate + reduced [flavodoxin]
- IspH, 4-Hydroxy-3-methylbut-2-enyl diphosphate reductase IspH (COG0761; EC 1.17.7.4): MMA_RS13235 (WP_012080401.1, 309 aa)
  (1) isopentenyl diphosphate + 2 oxidized [2Fe-2S]-[ferredoxin] + H2O = (2E)-4-hydroxy-3-methylbut-2-enyl diphosphate + 2 reduced [2Fe-2S]-[ferredoxin] + 2 H(+). (2) dimethylallyl diphosphate + 2 oxidized [2Fe-2S]-[ferredoxin] + H2O = (2E)-4-hydroxy-3-methylbut-2-enyl diphosphate + 2 reduced [2Fe-2S]-[ferredoxin] + 2 H(+)
Not found in this genome: DAK1 (COG2376), GldA (COG0371), PksG (COG3425), HMG1 (COG1257), ERG12 (COG1577), ERG8 (COG3890), MVD1 (COG3407), Idi (COG1443)
